chlorophyll a degradation II

Organism: Oryza punctata
Source: OpunctataCyc enzyme list, placed on PMN pathways by enzyme name (computationally predicted pathway/genome database)

Identifier: PWY-6927
Pathway class: Chlorophyll a Degradation
Linked pathways: chlorophyll a -> chlorophyll cycle
Evidence in the reference record: computational

Summary (from the reference record of this pathway):
General Background Chlorophyll degradation, corresponding to the loss of green color, is an integral part of leaf senescence and fruit ripening [PMID 16113212, 15012204, 10767575, 12675736]. Chlorophyll degradation may follow one of two routes, likely depending on the physiogical context in which it occurs. This pathway, chlorophyll a degradation II, begins in the chloroplast and may be the primary route for chlorophyll degradation in senescing leaves in Arabidopsis thaliana col and other species, such as broccoli (Brassica oleracea) [PMID 19304936, 20727617]. Meanwhile, the chlorophyll a degradation I pathway may be cytosolic and may operate during fruit senescence and in response to pathogens and wounding [PMID 15598807, 18633118]. Both of these pathways appear to lead to the production of a colourless, blue-fluorescing intermediate (primary fluorescent chlorophyll catabolite or pFCC) via the formation of a red chlorophyll catabolite (RCC). Following export of pFCC from the chloroplast, the final steps of chlorophyll catabolism are species-specific and involve a diversity of modifications of pFCC before the catabolites are finally stored in the vacuole in the form of a nonfluorescent chlorophyll catabolite, or NCCs [PMID 15012204, 16448336]. NCCs share a common tetrapyrrolic skeleton with an oxygenolytically opened porphyrin macrocycle, with peripheral, species-specific modification at several side chains within different NCCs. The final conversion of modified FCCs to NCCs is a non-enzymatic reaction catalyzed by the acidic vacuolar pH. About This Pathway In this route of chlorophyll degradation, the magnesium is removed from chlorophyll a prior to the dephytylation step. The first enzyme in this pathway has not been discovered to date, but the pheophyinase (PPH) enzyme catalyzing the second reaction in Arabidopsis thaliana col has been identified and characterized [PMID 19304936]. Evidence for this alternative route was collected after it was observed that the two chlorophyllases that catalyze the first step of the chlorophyll a degradation I variant pathway are not required for chlorophyll breakdown during leaf senescence in Arabidopsis thaliana col [PMID 17996203]. It was also noted that PPH transcript levels are upregulated in senescing Arabidopsis leaves [PMID 19304936]. The next two steps, which are shared by both variant pathways, are decisive in the loss of green colour. The ring-opening of, and production of the first identifiable colourless product pFCC from pheophorbide a requires two proteins from gerontoplasts membranes and stroma. Opening of the ring through oxygenolysis of pheophorbide a is catalyzed by the membrane-localized, nonheme iron-containing monooxygenase, pheophorbide a oxygenase (PaO) which yields red bilin RCC. This compound is channeled to RCCR which further reduces it to form pFCC. Both enzymes use reduced ferredoxin as immediate electron donor [PMID 15012204].

Steps:
1. chlorophyll a + 3 H+ => pheophytin a + Mg2+ (EC 4.99.1.10; RXN-8378)
   no enzyme is linked to this step in the database
2. pheophytin a + H2O => pheophorbide a + phytol + 2 H+ (EC 3.1.1.14; RXN-8357)
   enzyme: pheophytinase a, encoded by OPUNC09G15880, OPUNC02G27040, OPUNC02G31980, OPUNC05G14770, OPUNC06G13320, OPUNC07G18620
   enzyme: Chlorophyllase, encoded by OPUNC09G18480, OPUNC10G08880
3. pheophorbide a + dioxygen + 2 reduced ferredoxin [iron-sulfur] cluster + 2 H+ => epoxypheophorbide a + H2O + 2 oxidized ferredoxin [iron-sulfur] cluster (RXN-17252)
   enzyme: pheophorbide a oxygenase, encoded by OPUNC02G32750, OPUNC03G03330, OPUNC03G35110, OPUNC03G35120, OPUNC03G35130, OPUNC03G35140
4. epoxypheophorbide a + H2O => red chlorophyll catabolite (RXN-17253; spontaneous)
5. red chlorophyll catabolite + 2 reduced ferredoxin [iron-sulfur] cluster + 2 H+ => primary fluorescent chlorophyll catabolite + 2 oxidized ferredoxin [iron-sulfur] cluster (EC 1.3.7.12; RXN-7741)
   enzyme: red chlorophyll catabolite reductase, encoded by OPUNC10G07260, OPUNC10G07270

Genes (16): OPUNC09G15880, OPUNC09G18480, OPUNC10G08880, OPUNC02G27040, OPUNC02G31980, OPUNC05G14770, OPUNC06G13320, OPUNC07G18620, OPUNC02G32750, OPUNC03G03330, OPUNC03G35110, OPUNC03G35120, OPUNC03G35130, OPUNC03G35140, OPUNC10G07260, OPUNC10G07270
